Phytoene biosynthesis in Mycobacterium lehmannii

Class: Carotenoid biosynthesis. Proteins placed by automatic annotation (unreviewed entries).

Other members. Genes: AU192_20270 (A0A117JIT0)
